Organism: Ureibacillus acetophenoni. Proteins placed by automatic annotation (unreviewed entries).

Sub-pathway: glutaryl-CoA from L-lysine
Step 6 of 6: dihydrolipoyllysine-residue succinyltransferase (EC 2.3.1.61). Genes: SAMN05877842_103202 (A0A285UA32)
  N(6)-[(R)-dihydrolipoyl]-L-lysyl-[protein] + succinyl-CoA = N(6)-[(R)-S(8)-succinyldihydrolipoyl]-L-lysyl-[protein] + CoA [RHEA:15213]

Pathway: L-lysine degradation via saccharopine pathway (amino-acid degradation) in Ureibacillus acetophenoni.
